RNA processing > organelle machinery > RNA modification > C-to-U RNA editing > PPR-type RNA editing factor activities
Davidia involucrata, MapMan bin assignment (PLAZA 5.0)

Identifier: 16.11.3.3.4
Parent bin: RNA processing > organelle machinery > RNA modification > C-to-U RNA editing
Child terms with annotated genes: RNA processing > organelle machinery > RNA modification > C-to-U RNA editing > PPR-type RNA editing factor activities > RNA editing factor (SLO1) (1); RNA processing > organelle machinery > RNA modification > C-to-U RNA editing > PPR-type RNA editing factor activities > RNA editing factor (MEF13) (1); RNA processing > organelle machinery > RNA modification > C-to-U RNA editing > PPR-type RNA editing factor activities > RNA editing factor (MEF14) (1); RNA processing > organelle machinery > RNA modification > C-to-U RNA editing > PPR-type RNA editing factor activities > RNA editing factor (MEF21) (1); RNA processing > organelle machinery > RNA modification > C-to-U RNA editing > PPR-type RNA editing factor activities > RNA editing factor (DYW2) (3); RNA processing > organelle machinery > RNA modification > C-to-U RNA editing > PPR-type RNA editing factor activities > RNA editing factor (AHG11) (1); RNA processing > organelle machinery > RNA modification > C-to-U RNA editing > PPR-type RNA editing factor activities > RNA editing factor (SLO2) (1); RNA processing > organelle machinery > RNA modification > C-to-U RNA editing > PPR-type RNA editing factor activities > RNA editing factor (POCO) (3); RNA processing > organelle machinery > RNA modification > C-to-U RNA editing > PPR-type RNA editing factor activities > RNA editing factor (MEF37) (6); RNA processing > organelle machinery > RNA modification > C-to-U RNA editing > PPR-type RNA editing factor activities > RNA editing factor (MEF29) (1); RNA processing > organelle machinery > RNA modification > C-to-U RNA editing > PPR-type RNA editing factor activities > RNA editing factor (REME1) (1); RNA processing > organelle machinery > RNA modification > C-to-U RNA editing > PPR-type RNA editing factor activities > RNA editing factor (MEF35) (1); RNA processing > organelle machinery > RNA modification > C-to-U RNA editing > PPR-type RNA editing factor activities > RNA editing factor (OTP72) (1); RNA processing > organelle machinery > RNA modification > C-to-U RNA editing > PPR-type RNA editing factor activities > RNA editing factor (OTP71) (3); RNA processing > organelle machinery > RNA modification > C-to-U RNA editing > PPR-type RNA editing factor activities > RNA editing factor (OTP87) (1); RNA processing > organelle machinery > RNA modification > C-to-U RNA editing > PPR-type RNA editing factor activities > RNA editing factor (MEF1) (1); RNA processing > organelle machinery > RNA modification > C-to-U RNA editing > PPR-type RNA editing factor activities > RNA editing factor (MEF25) (1); RNA processing > organelle machinery > RNA modification > C-to-U RNA editing > PPR-type RNA editing factor activities > RNA editing factor (SLG1) (1); RNA processing > organelle machinery > RNA modification > C-to-U RNA editing > PPR-type RNA editing factor activities > RNA editing factor (DYW7) (1); RNA processing > organelle machinery > RNA modification > C-to-U RNA editing > PPR-type RNA editing factor activities > RNA editing factor (CREF3) (1); RNA processing > organelle machinery > RNA modification > C-to-U RNA editing > PPR-type RNA editing factor activities > RNA editing factor (MEF26) (1); RNA processing > organelle machinery > RNA modification > C-to-U RNA editing > PPR-type RNA editing factor activities > RNA editing factor (DEK36) (1); RNA processing > organelle machinery > RNA modification > C-to-U RNA editing > PPR-type RNA editing factor activities > RNA editing factor (GRS1/EMP9) (2); RNA processing > organelle machinery > RNA modification > C-to-U RNA editing > PPR-type RNA editing factor activities > RNA editing factor (SLO4) (1); RNA processing > organelle machinery > RNA modification > C-to-U RNA editing > PPR-type RNA editing factor activities > RNA editing factor (SEL1/PDM1) (1); RNA processing > organelle machinery > RNA modification > C-to-U RNA editing > PPR-type RNA editing factor activities > RNA editing factor (YS1) (1); RNA processing > organelle machinery > RNA modification > C-to-U RNA editing > PPR-type RNA editing factor activities > RNA editing factor (ECB2/VAC1) (1); RNA processing > organelle machinery > RNA modification > C-to-U RNA editing > PPR-type RNA editing factor activities > RNA editing factor (AEF1) (1); RNA processing > organelle machinery > RNA modification > C-to-U RNA editing > PPR-type RNA editing factor activities > RNA editing factor (CRR21) (1); RNA processing > organelle machinery > RNA modification > C-to-U RNA editing > PPR-type RNA editing factor activities > RNA editing factor (CRR22) (1); RNA processing > organelle machinery > RNA modification > C-to-U RNA editing > PPR-type RNA editing factor activities > RNA editing factor (CRR28) (1); RNA processing > organelle machinery > RNA modification > C-to-U RNA editing > PPR-type RNA editing factor activities > RNA editing factor (OTP81) (2); RNA processing > organelle machinery > RNA modification > C-to-U RNA editing > PPR-type RNA editing factor activities > RNA editing factor (MEF7) (1); RNA processing > organelle machinery > RNA modification > C-to-U RNA editing > PPR-type RNA editing factor activities > RNA editing factor (OTP86) (1); RNA processing > organelle machinery > RNA modification > C-to-U RNA editing > PPR-type RNA editing factor activities > RNA editing factor (RARE1) (1); RNA processing > organelle machinery > RNA modification > C-to-U RNA editing > PPR-type RNA editing factor activities > RNA editing factor (ECD1) (1); RNA processing > organelle machinery > RNA modification > C-to-U RNA editing > PPR-type RNA editing factor activities > RNA editing factor (CRR4) (1); RNA processing > organelle machinery > RNA modification > C-to-U RNA editing > PPR-type RNA editing factor activities > RNA editing factor (OTP90) (1); RNA processing > organelle machinery > RNA modification > C-to-U RNA editing > PPR-type RNA editing factor activities > RNA editing factor (PPME) (2); RNA processing > organelle machinery > RNA modification > C-to-U RNA editing > PPR-type RNA editing factor activities > RNA editing factor (DOT4) (1); RNA processing > organelle machinery > RNA modification > C-to-U RNA editing > PPR-type RNA editing factor activities > RNA editing factor (MEF8-group) (3); RNA processing > organelle machinery > RNA modification > C-to-U RNA editing > PPR-type RNA editing factor activities > RNA editing factor (PDM2) (1); RNA processing > organelle machinery > RNA modification > C-to-U RNA editing > PPR-type RNA editing factor activities > RNA editing factor (CRR2) (3); RNA processing > organelle machinery > RNA modification > C-to-U RNA editing > PPR-type RNA editing factor activities > RNA editing factor (COD1) (1); RNA processing > organelle machinery > RNA modification > C-to-U RNA editing > PPR-type RNA editing factor activities > RNA editing factor (PGN) (1); RNA processing > organelle machinery > RNA modification > C-to-U RNA editing > PPR-type RNA editing factor activities > RNA editing factor (MEF9) (1); RNA processing > organelle machinery > RNA modification > C-to-U RNA editing > PPR-type RNA editing factor activities > RNA editing factor (MEF10) (1); RNA processing > organelle machinery > RNA modification > C-to-U RNA editing > PPR-type RNA editing factor activities > RNA editing factor (MEF11) (1)

RNA processing > organelle machinery > RNA modification > C-to-U RNA editing > PPR-type RNA editing factor activities > RNA editing factor (SLO1) (1):
Dinv22189

RNA processing > organelle machinery > RNA modification > C-to-U RNA editing > PPR-type RNA editing factor activities > RNA editing factor (MEF13) (1):
Dinv33883

RNA processing > organelle machinery > RNA modification > C-to-U RNA editing > PPR-type RNA editing factor activities > RNA editing factor (MEF14) (1):
- Dinv33289

RNA processing > organelle machinery > RNA modification > C-to-U RNA editing > PPR-type RNA editing factor activities > RNA editing factor (MEF21) (1):
Dinv30239

RNA processing > organelle machinery > RNA modification > C-to-U RNA editing > PPR-type RNA editing factor activities > RNA editing factor (DYW2) (3):
Dinv42153 Dinv36748 Dinv23618

RNA processing > organelle machinery > RNA modification > C-to-U RNA editing > PPR-type RNA editing factor activities > RNA editing factor (AHG11) (1):
Dinv43627

RNA processing > organelle machinery > RNA modification > C-to-U RNA editing > PPR-type RNA editing factor activities > RNA editing factor (SLO2) (1):
Dinv01853

RNA processing > organelle machinery > RNA modification > C-to-U RNA editing > PPR-type RNA editing factor activities > RNA editing factor (POCO) (3):
Dinv05299, Dinv12024, Dinv32006

RNA processing > organelle machinery > RNA modification > C-to-U RNA editing > PPR-type RNA editing factor activities > RNA editing factor (MEF37) (6):
Dinv17626 Dinv19687 Dinv28281 Dinv29510 Dinv33995 Dinv44704

RNA processing > organelle machinery > RNA modification > C-to-U RNA editing > PPR-type RNA editing factor activities > RNA editing factor (MEF29) (1):
- Dinv41357

RNA processing > organelle machinery > RNA modification > C-to-U RNA editing > PPR-type RNA editing factor activities > RNA editing factor (REME1) (1):
Dinv14182

RNA processing > organelle machinery > RNA modification > C-to-U RNA editing > PPR-type RNA editing factor activities > RNA editing factor (MEF35) (1):
Dinv27191

RNA processing > organelle machinery > RNA modification > C-to-U RNA editing > PPR-type RNA editing factor activities > RNA editing factor (OTP72) (1):
- Dinv41751

RNA processing > organelle machinery > RNA modification > C-to-U RNA editing > PPR-type RNA editing factor activities > RNA editing factor (OTP71) (3):
- Dinv20612
- Dinv39345
- Dinv42389

RNA processing > organelle machinery > RNA modification > C-to-U RNA editing > PPR-type RNA editing factor activities > RNA editing factor (OTP87) (1):
Dinv38704

RNA processing > organelle machinery > RNA modification > C-to-U RNA editing > PPR-type RNA editing factor activities > RNA editing factor (MEF1) (1):
- Dinv18077

RNA processing > organelle machinery > RNA modification > C-to-U RNA editing > PPR-type RNA editing factor activities > RNA editing factor (MEF25) (1):
Dinv12660

RNA processing > organelle machinery > RNA modification > C-to-U RNA editing > PPR-type RNA editing factor activities > RNA editing factor (SLG1) (1):
Dinv30753

RNA processing > organelle machinery > RNA modification > C-to-U RNA editing > PPR-type RNA editing factor activities > RNA editing factor (DYW7) (1):
- Dinv41707

RNA processing > organelle machinery > RNA modification > C-to-U RNA editing > PPR-type RNA editing factor activities > RNA editing factor (CREF3) (1):
- Dinv28221

RNA processing > organelle machinery > RNA modification > C-to-U RNA editing > PPR-type RNA editing factor activities > RNA editing factor (MEF26) (1):
- Dinv43528

RNA processing > organelle machinery > RNA modification > C-to-U RNA editing > PPR-type RNA editing factor activities > RNA editing factor (DEK36) (1):
- Dinv13648

RNA processing > organelle machinery > RNA modification > C-to-U RNA editing > PPR-type RNA editing factor activities > RNA editing factor (GRS1/EMP9) (2):
Dinv41516 Dinv36531

RNA processing > organelle machinery > RNA modification > C-to-U RNA editing > PPR-type RNA editing factor activities > RNA editing factor (SLO4) (1):
- Dinv28502

RNA processing > organelle machinery > RNA modification > C-to-U RNA editing > PPR-type RNA editing factor activities > RNA editing factor (SEL1/PDM1) (1):
- Dinv13064

RNA processing > organelle machinery > RNA modification > C-to-U RNA editing > PPR-type RNA editing factor activities > RNA editing factor (YS1) (1):
Dinv14025

RNA processing > organelle machinery > RNA modification > C-to-U RNA editing > PPR-type RNA editing factor activities > RNA editing factor (ECB2/VAC1) (1):
- Dinv30552

RNA processing > organelle machinery > RNA modification > C-to-U RNA editing > PPR-type RNA editing factor activities > RNA editing factor (AEF1) (1):
Dinv11349

RNA processing > organelle machinery > RNA modification > C-to-U RNA editing > PPR-type RNA editing factor activities > RNA editing factor (CRR21) (1):
Dinv41558

RNA processing > organelle machinery > RNA modification > C-to-U RNA editing > PPR-type RNA editing factor activities > RNA editing factor (CRR22) (1):
- Dinv31523

RNA processing > organelle machinery > RNA modification > C-to-U RNA editing > PPR-type RNA editing factor activities > RNA editing factor (CRR28) (1):
Dinv24944

RNA processing > organelle machinery > RNA modification > C-to-U RNA editing > PPR-type RNA editing factor activities > RNA editing factor (OTP81) (2):
Dinv14452, Dinv30620

RNA processing > organelle machinery > RNA modification > C-to-U RNA editing > PPR-type RNA editing factor activities > RNA editing factor (MEF7) (1):
Dinv26610

RNA processing > organelle machinery > RNA modification > C-to-U RNA editing > PPR-type RNA editing factor activities > RNA editing factor (OTP86) (1):
Dinv22499

RNA processing > organelle machinery > RNA modification > C-to-U RNA editing > PPR-type RNA editing factor activities > RNA editing factor (RARE1) (1):
- Dinv09213

RNA processing > organelle machinery > RNA modification > C-to-U RNA editing > PPR-type RNA editing factor activities > RNA editing factor (ECD1) (1):
Dinv35320

RNA processing > organelle machinery > RNA modification > C-to-U RNA editing > PPR-type RNA editing factor activities > RNA editing factor (CRR4) (1):
Dinv43701

RNA processing > organelle machinery > RNA modification > C-to-U RNA editing > PPR-type RNA editing factor activities > RNA editing factor (OTP90) (1):
Dinv24633

RNA processing > organelle machinery > RNA modification > C-to-U RNA editing > PPR-type RNA editing factor activities > RNA editing factor (PPME) (2):
Dinv07298 Dinv27614

RNA processing > organelle machinery > RNA modification > C-to-U RNA editing > PPR-type RNA editing factor activities > RNA editing factor (DOT4) (1):
Dinv32349

RNA processing > organelle machinery > RNA modification > C-to-U RNA editing > PPR-type RNA editing factor activities > RNA editing factor (MEF8-group) (3):
Dinv30177 Dinv36748 Dinv42153

RNA processing > organelle machinery > RNA modification > C-to-U RNA editing > PPR-type RNA editing factor activities > RNA editing factor (PDM2) (1):
Dinv24285

RNA processing > organelle machinery > RNA modification > C-to-U RNA editing > PPR-type RNA editing factor activities > RNA editing factor (CRR2) (3):
- Dinv17057
- Dinv43096
- Dinv43001

RNA processing > organelle machinery > RNA modification > C-to-U RNA editing > PPR-type RNA editing factor activities > RNA editing factor (COD1) (1):
- Dinv20152

RNA processing > organelle machinery > RNA modification > C-to-U RNA editing > PPR-type RNA editing factor activities > RNA editing factor (PGN) (1):
Dinv24478

RNA processing > organelle machinery > RNA modification > C-to-U RNA editing > PPR-type RNA editing factor activities > RNA editing factor (MEF9) (1):
Dinv14133

RNA processing > organelle machinery > RNA modification > C-to-U RNA editing > PPR-type RNA editing factor activities > RNA editing factor (MEF10) (1):
Dinv21193

RNA processing > organelle machinery > RNA modification > C-to-U RNA editing > PPR-type RNA editing factor activities > RNA editing factor (MEF11) (1):
Dinv44540
